Glycogen biosynthesis in Haloactinopolyspora alba

Class: Glycan biosynthesis. Proteins placed by automatic annotation (unreviewed entries).

Member: maltokinase (EC 2.7.1.175). Genes: CLV30_103286 (A0A2P8E9H5)
  D-maltose + ATP = alpha-maltose 1-phosphate + ADP + H(+) [RHEA:31915]
Other members. Genes: glgB (CLV30_103287, A0A2P8E9H6)
